# RNA processing > organelle machinery > RNA modification > C-to-U RNA editing > PPR-type RNA editing factor activities > RNA editing factor (MEF20)

Organism: Malus domestica
Source: MapMan bin assignment (PLAZA 5.0)

Genes assigned to this bin (1):
- MD12G1241200

Identifier: 16.11.3.3.4.15
Parent bin: RNA processing > organelle machinery > RNA modification > C-to-U RNA editing > PPR-type RNA editing factor activities
